Monobactam biosynthesis - Thermocrinis albus
KEGG pathway tal00261
Organism: Thermocrinis albus (Prokaryotes > Bacteria > Aquificota > Thermocrinis)
Derived from the reference map by orthology, which does not show that the pathway is active here.
Class: Metabolism > Biosynthesis of other secondary metabolites

[Reactions]
  L-Aspartate => 4-Phospho-L-aspartate. ATP + L-Aspartate <=> ADP + 4-Phospho-L-aspartate (R00480, EC 2.7.2.4). Catalysed by aspartate kinase: Thal_0354.
  Sulfate => Adenylyl sulfate. ATP + Sulfate <=> Diphosphate + Adenylyl sulfate (R00529, EC 2.7.7.4). Catalysed by sulfate adenylyltransferase: Thal_1115.
  Pyruvate + L-Aspartate 4-semialdehyde => (2S,4S)-4-Hydroxy-2,3,4,5-tetrahydrodipicolinate. L-Aspartate 4-semialdehyde + Pyruvate <=> (2S,4S)-4-Hydroxy-2,3,4,5-tetrahydrodipicolinate + H2O (R10147, EC 4.3.3.7). Catalysed by 4-hydroxy-tetrahydrodipicolinate synthase: Thal_0052.
  (2S,4S)-4-Hydroxy-2,3,4,5-tetrahydrodipicolinate => 2,3,4,5-Tetrahydrodipicolinate. 2,3,4,5-Tetrahydrodipicolinate + NAD+ + H2O <=> (2S,4S)-4-Hydroxy-2,3,4,5-tetrahydrodipicolinate + NADH + H+ (R04198, EC 1.17.1.8). Catalysed by 4-hydroxy-tetrahydrodipicolinate reductase: Thal_1007.
  (2S,4S)-4-Hydroxy-2,3,4,5-tetrahydrodipicolinate => 2,3,4,5-Tetrahydrodipicolinate. 2,3,4,5-Tetrahydrodipicolinate + NADP+ + H2O <=> (2S,4S)-4-Hydroxy-2,3,4,5-tetrahydrodipicolinate + NADPH + H+ (R04199, EC 1.17.1.8). Catalysed by 4-hydroxy-tetrahydrodipicolinate reductase: Thal_1007.

[Other genes on the map]
  Thal_1516: aspartate-semialdehyde dehydrogenase [K00133; EC 1.2.1.11]
